# Other types of O-glycan biosynthesis - Haliotis rubra (blacklip abalone)
KEGG pathway hrj00514
Organism: Haliotis rubra (blacklip abalone) (Eukaryotes > Animals > other Protostomes > Mollusks)
Genes are placed on KEGG's reference pathway by orthology. The organism may not use every step.
Class: Metabolism > Glycan biosynthesis and metabolism

O-linked glycosylation is the attachment of monosaccharides to the hydroxyl groups of amino acids, mostly serine and threonine, and is found in eukaryotes, archaea and bacteria. O-glycans exhibit diverse types of modifications where the innermost monosaccharide is N-acetylgalactosamine (map00512), mannose in mammals (map00515), and others (this map) including N-acetylglucosamine, fucose, glucose, galactose, mannose in yeast and arabinose in plants.

Reactions:
* UDP-alpha-D-galactose + Procollagen 5-hydroxy-L-lysine <=> UDP + 5-(D-Galactosyloxy)-L-lysine-procollagen (R03380, EC 2.4.1.50). Catalysed by collagen beta-1,O-galactosyltransferase: 124275907; lysyl hydroxylase/galactosyltransferase/glucosyltransferase: 124279706.
* UDP-glucose + 5-(D-Galactosyloxy)-L-lysine-procollagen <=> UDP + 1,2-D-Glucosyl-5-D-(galactosyloxy)-L-lysine-procollagen (R04491, EC 2.4.1.66). Catalysed by lysyl hydroxylase/galactosyltransferase/glucosyltransferase: 124279706.
* UDP-N-acetyl-D-galactosamine + [Protein]-L-serine <=> UDP + Tn antigen (R05907, EC 2.4.1.41). Catalysed by polypeptide N-acetylgalactosaminyltransferase: 124287106, 124287108, 124287123, 124287124, 124287125, 124287126, 124287139, 124287344, 124276672, 124276775, 124287439, 124252935, 124264449, 124265778, 124266028, 124254231, 124266414, 124255131, 124255279, 124267328, 124279444, 124290436, 124256023, 124256029, 124267615, 124267616, 124268155, 124268160, 124291190, 124256895, 124268446, 124281118, 124281314, 124291825, 124291856, 124292280, 124292293, 124292294, 124257697, 124269413, 124281764, 124270513, 124282341, 124283159, 124283671, 124283673, 124283674, 124283679, 124260223, 124260224, 124260225, 124260227, 124260235, 124284598, 124260895, 124260896, 124260916, 124261209, 124261212, 124262206, 124273997, 124262776.
* UDP-D-galactose + Tn antigen <=> UDP + Thomsen-Friedenreich antigen (R05908, EC 2.4.1.122). Catalysed by glycoprotein-N-acetylgalactosamine 3-beta-galactosyltransferase: 124276774, 124277147, 124252697, 124252708, 124252715, 124253162, 124264505, 124264827, 124264883, 124264885, 124264888, 124264898, 124264912, 124264916, 124264917, 124264918, 124264920, 124265127, 124277188, 124277610, 124278210, 124266555, 124279059, 124279090, 124256994, 124256998, 124257001, 124281235, 124269711, 124269893, 124269894, 124271297, 124283253, 124283254, 124271731, 124272222, 124260604, 124260709, 124261274, 124284990, 124274522.
* Dolichyl phosphate D-mannose + [Protein]-L-serine <=> Dolichyl phosphate + G13027 (R07620, EC 2.4.1.109). Catalysed by dolichyl-phosphate-mannose-protein mannosyltransferase: 124278831, 124285392.
* UDP-D-xylose + G13051 <=> UDP + G03532 (R09290, EC 2.4.2.42). Catalysed by UDP-D-xylose:beta-D-glucoside alpha-1,3-D-xylosyltransferase: 124263203.
* GDP-L-fucose + [Protein]-L-serine <=> GDP + G13052 (R09295, EC 2.4.1.221). Catalysed by peptide-O-fucosyltransferase: 124254757, 124266943, 124269761.
* UDP-N-acetyl-D-glucosamine + G13052 <=> UDP + G13053 (R09296, EC 2.4.1.222). Catalysed by fringe: 124286678.
* UDP-D-galactose + G13053 <=> UDP + G13054 (R09299, EC 2.4.1.-). Catalysed by beta-1,4-galactosyltransferase 1: 124256641, 124269486; beta-1,4-galactosyltransferase 3: 124266848, 124266850, 124267110, 124267217, 124279836, 124270893, 124261119, 124273941.
* UDP-N-acetyl-D-glucosamine + [Protein]-L-serine <=> UDP + G12573 (R09304, EC 2.4.1.255). Catalysed by protein O-GlcNAc transferase: 124262936; EGF domain-specific O-GlcNAc transferase: 124264435, 124264437, 124264438.
* UDP-D-glucose + [Protein]-L-serine <=> UDP + G13051 (R09315, EC 2.4.1.376). Catalysed by EGF-domain serine glucosyl/xylosyltransferase: 124280208.
* UDP-D-glucose + G13052 <=> UDP + G10981 (R09316, EC 2.4.1.-). Catalysed by UDP-glucose:O-linked fucose beta-1,3-glucosyltransferase: 124253531.
* UDP-D-xylose + G03532 <=> UDP + G10913 (R12637, EC 2.4.2.62). Catalysed by xylosyl alpha-1,3-xylosyltransferase: 124257495.
